Organism: Burkholderia puraquae. Proteins placed by automatic annotation (unreviewed entries).

Sub-pathway: 5-aminolevulinate from L-glutamyl-tRNA(Glu)
Step 1 of 2: glutamyl-tRNA reductase (EC 1.2.1.70). Genes: hemA (B7G54_33000, A0A1X1P7E8)
  (S)-4-amino-5-oxopentanoate + tRNA(Glu) + NADP(+) = L-glutamyl-tRNA(Glu) + NADPH + H(+) [RHEA:12344]
Step 2 of 2: glutamate-1-semialdehyde 2,1-aminomutase (EC 5.4.3.8). Genes: hemL (B7G54_14425, A0A1X1PHH4)
  (S)-4-amino-5-oxopentanoate = 5-aminolevulinate [RHEA:14265]

Sub-pathway: coproporphyrinogen-III from 5-aminolevulinate
Step 1 of 4: porphobilinogen synthase (EC 4.2.1.24). Genes: B7G54_32270 (A0A1X1P7Z5)
  2 5-aminolevulinate = porphobilinogen + 2 H2O + H(+) [RHEA:24064]
Step 2 of 4: hydroxymethylbilane synthase (EC 2.5.1.61). Genes: hemC (B7G54_23020, A0A1X1PD77)
  4 porphobilinogen + H2O = hydroxymethylbilane + 4 NH4(+) [RHEA:13185]
Step 4 of 4: uroporphyrinogen decarboxylase (EC 4.1.1.37). Genes: hemE (B7G54_23765, A0A1X1PCB2)
  uroporphyrinogen III + 4 H(+) = coproporphyrinogen III + 4 CO2 [RHEA:19865]

Sub-pathway: protoporphyrinogen-IX from coproporphyrinogen-III (AdoMet route)
Step 1 of 1: coproporphyrinogen dehydrogenase (EC 1.3.98.3). Genes: B7G54_14230 (A0A1X1PI18)
  coproporphyrinogen III + 2 S-adenosyl-L-methionine = protoporphyrinogen IX + 2 5'-deoxyadenosine + 2 L-methionine + 2 CO2 [RHEA:15425]

Sub-pathway: protoporphyrinogen-IX from coproporphyrinogen-III (O2 route)
Step 1 of 1: coproporphyrinogen oxidase (EC 1.3.3.3). Genes: hemF (B7G54_28115, A0A1X1PA24)
  coproporphyrinogen III + O2 + 2 H(+) = protoporphyrinogen IX + 2 CO2 + 2 H2O [RHEA:18257]

Sub-pathway: protoporphyrin-IX from protoporphyrinogen-IX
Step 1 of 1. Genes: B7G54_29315 (A0A1X1P9H6), B7G54_04495 (A0A1X1PMX6)
  protoporphyrinogen IX + 3 A = protoporphyrin IX + 3 AH2 [RHEA:62000]

Pathway: protoporphyrin-IX biosynthesis (porphyrin-containing compound metabolism) in Burkholderia puraquae.
